Organism: Galdieria sulphuraria
Source: MapMan bin assignment (Mercator4 X4, Ensembl Plants 39)

Genes assigned to this bin (1):
- Gasu_01500 (ESCRT-II complex subunit VPS36)

MapMan bin: Vesicle trafficking > endomembrane trafficking > ESCRT (Endosomal Sorting Complex Required for Transport) complexes > ESCRT-II complex > VPS36 component
Identifier: 22.6.4.2.3
Parent bin: Vesicle trafficking > endomembrane trafficking > ESCRT (Endosomal Sorting Complex Required for Transport) complexes > ESCRT-II complex
